Organism: Humulus lupulus
Source: HopCyc enzyme list, placed on PMN pathways by enzyme name (computationally predicted pathway/genome database)

Steps:
1. L-aspartate + IMP + GTP => adenylosuccinate + phosphate + GDP + 2 H+ (EC 6.3.4.4)
   enzyme: adenylosuccinate synthetase, encoded by 003090F.G12, 004022F.G10, 005549F.G6, 005263F.G2
2. adenylosuccinate => AMP + fumarate (EC 4.3.2.2)
   enzyme: adenylosuccinate lyase, encoded by 000848F.G16, 000645F.G21
3. ATP + AMP <=> 2 ADP (EC 2.7.4.3)
   enzyme: adenylate kinase, encoded by 010876F.G1, 000623F.G14, 001306F.G17, 009350F.G4, 003887F.G13, 001559F.G38, 000537F.G69, 003741F.G16, 003964F.G8, 000655F.G35, 008482F.G3, 001129F.G34, 000737F.G6, 000097F.G16, 000633F.G3, 000118F.G13, 000378F.G7, 000544F.G16, 002029F.G8
4. ADP + a reduced thioredoxin => dADP + an oxidized thioredoxin + H2O (EC 1.17.4.1)
5. ATP + dADP => ADP + dATP (EC 2.7.4.6)
   no enzyme is linked to this step in the database

Genes (25): 003090F.G12, 004022F.G10, 005549F.G6, 005263F.G2, 000848F.G16, 000645F.G21, 010876F.G1, 000623F.G14, 001306F.G17, 009350F.G4, 003887F.G13, 001559F.G38, 000537F.G69, 003741F.G16, 003964F.G8, 000655F.G35, 008482F.G3, 001129F.G34, 000737F.G6, 000097F.G16, 000633F.G3, 000118F.G13, 000378F.G7, 000544F.G16, 002029F.G8

The pathway described above is: superpathway of adenosine nucleotides de novo biosynthesis I

Identifier: PWY-7229
Pathway class: Purine Nucleotide De Novo Biosynthesis
Sub-pathways: adenosine ribonucleotides de novo biosynthesis
Linked pathways: L-aspartate -> L-aspartate biosynthesis; IMP -> Inosine-5'-phosphate Biosynthesis
Evidence in the reference record: computational

Summary (from the reference record of this pathway):
The first purine nucleotide that is synthesized de novo is IMP (IMP). IMP is converted to adenylo-succinate by the enzyme adenylosuccinate synthetase, and the latter is converted to the first adenosine nucleotide, AMP (AMP), by the action of adenylosuccinate lyase. AMP is phosphorylated to ADP and subsequently to ATP. While the first phosphorylation is catalyzed by the dedicated enzyme adenylate kinase, reactions that convert ADP to ATP are numerous and found in multiple pathways, including fueling pathways such as anaerobic respiration, TCA-aerobic respiration, fermentation, and glycolysis. However, a major source for this conversion is the ATP synthase complex, which is membrane bound and utilizes the proton gradient across membranes to phosphorylate ADP. This is the reaction depicted in this pathway. ADP can also be converted to the deoxy form dADP (dADP) by the enzyme nucleoside diphosphate reductase. Once formed, dADP can be phosphorylated into the DNA building block dATP by the broad substrate range enzyme nucleoside diphosphate kinase. In bacterial systems genetic studies indicate that the majority of de novo purine biosynthetic genes are unlinked but may act as a single unit of regulation controlled by the `purR' repressor protein [PMID 2404765].
